Organism: Halomonas ventosae. Proteins placed by automatic annotation (unreviewed entries).

Sub-pathway: xanthine from guanine
Step 1 of 1: guanine deaminase (EC 3.5.4.3). Genes: BCL64_108161 (A0A2T0VMF4)
  guanine + H2O + H(+) = xanthine + NH4(+) [RHEA:14665]

Pathway: guanine degradation (purine metabolism) in Halomonas ventosae.
